Purine salvage in Salidesulfovibrio onnuriiensis IOR2

Genome GCF_008001235.1 (Thermodesulfobacteriota); 3 of 5 orthologous groups present.

- XapA, Purine nucleoside phosphorylase (COG0005; EC 2.4.2.1): FGL65_RS11830 (WP_147821394.1, 249 aa), FGL65_RS13650 (WP_147821810.1, 276 aa)
- Apt, Adenine/guanine phosphoribosyltransferases (COG0503; EC 2.4.2.7): FGL65_RS11440 (WP_147821321.1, 160 aa), FGL65_RS11835 (WP_147821395.1, 172 aa)
- HptA, Hypoxanthine-guanine phosphoribosyltransferase (COG0634; EC 2.4.2.8): FGL65_RS01860 (WP_147819337.1, 178 aa)
Not found in this genome: DeoD (COG0813), Hpt1 (COG2236)
